Organism: Gemmobacter megaterium. Proteins placed by automatic annotation (unreviewed entries).

Sub-pathway: 2-hydroxy-3-oxobutyl phosphate from D-ribulose 5-phosphate
Step 1 of 1: 3,4-dihydroxy-2-butanone-4-phosphate synthase (EC 4.1.99.12). Genes: ribB (SAMN05421774_103305, A0A1N7ND39), ribB (SAMN05421774_105129, A0A1N7PBZ4)
  D-ribulose 5-phosphate = (2S)-2-hydroxy-3-oxobutyl phosphate + formate + H(+) [RHEA:18457]

Sub-pathway: 5-amino-6-(D-ribitylamino)uracil from GTP
Step 1 of 4: GTP cyclohydrolase II (EC 3.5.4.25). Genes: ribA (SAMN05421774_10982, A0A1N7QDS2)
  GTP + 4 H2O = 2,5-diamino-6-hydroxy-4-(5-phosphoribosylamino)-pyrimidine + formate + 2 phosphate + 3 H(+) [RHEA:23704]
Step 2 of 4: diaminohydroxyphosphoribosylaminopyrimidine deaminase (EC 3.5.4.26); 5-amino-6-(5-phosphoribosylamino)uracil reductase (EC 1.1.1.193). Genes: SAMN05421774_101847 (A0A1N7L278)
  2,5-diamino-6-hydroxy-4-(5-phosphoribosylamino)-pyrimidine + H2O + H(+) = 5-amino-6-(5-phospho-D-ribosylamino)uracil + NH4(+) [RHEA:21868]
  5-amino-6-(5-phospho-D-ribitylamino)uracil + NADP(+) = 5-amino-6-(5-phospho-D-ribosylamino)uracil + NADPH + H(+) [RHEA:17845]

Sub-pathway: riboflavin from 2-hydroxy-3-oxobutyl phosphate and 5-amino-6-(D-ribitylamino)uracil
Step 1 of 2: 6,7-dimethyl-8-ribityllumazine synthase (EC 2.5.1.78). Genes: ribH (SAMN05421774_105128, A0A1N7PC29)
  (2S)-2-hydroxy-3-oxobutyl phosphate + 5-amino-6-(D-ribitylamino)uracil = 6,7-dimethyl-8-(1-D-ribityl)lumazine + phosphate + 2 H2O + H(+) [RHEA:26152]

Pathway: riboflavin biosynthesis (cofactor biosynthesis) in Gemmobacter megaterium.
